A KEGG organism pathway
Organism: Plasmodium relictum (Eukaryotes > Protists > Alveolates > Apicomplexans)
Projected from a reference pathway through KEGG orthologs, so not all of it need apply to this organism.
Only part of this genome's gene assignments is listed here.

Interactions and regulation (reference wiring, genes placed by orthology):
  PRELSG_0915600 [ARPC1A_B] activates ACT1.

Genes:
  ACT1 (PRELSG_1461200): actin beta/gamma 1 [K05692]
  PRELSG_0915600: conserved Plasmodium protein, unknown function [K05757]

This pathway is Bacterial invasion of epithelial cells - Plasmodium relictum.
KEGG pathway prel05100
Class: Human Diseases > Infectious disease: bacterial
